Cell wall organisation > pectin > homogalacturonan > modification and degradation > pectin methylesterase
Oryza alta, MapMan bin assignment (PLAZA 5.0)

Identifier: 21.3.1.2.1
Parent bin: Cell wall organisation > pectin > homogalacturonan > modification and degradation

Genes assigned to this bin (75):
- GWHGAZTO002024
- GWHGAZTO002216
- GWHGAZTO002294
- GWHGAZTO002299
- GWHGAZTO004005
- GWHGAZTO004995
- GWHGAZTO005410
- GWHGAZTO006273
- GWHGAZTO008469
- GWHGAZTO010663
- GWHGAZTO010808
- GWHGAZTO010874
- GWHGAZTO013150
- GWHGAZTO013151
- GWHGAZTO015477
- GWHGAZTO017771
- GWHGAZTO020167
- GWHGAZTO021133
- GWHGAZTO023590
- GWHGAZTO023680
- GWHGAZTO029698
- GWHGAZTO029901
- GWHGAZTO030815
- GWHGAZTO031740
- GWHGAZTO034389
- GWHGAZTO035786
- GWHGAZTO037310
- GWHGAZTO040291
- GWHGAZTO040449
- GWHGAZTO044966
- GWHGAZTO044967
- GWHGAZTO045382
- GWHGAZTO045718
- GWHGAZTO047166
- GWHGAZTO047194
- GWHGAZTO048773
- GWHGAZTO048774
- GWHGAZTO051509
- GWHGAZTO052838
- GWHGAZTO054070
- GWHGAZTO054250
- GWHGAZTO054654
- GWHGAZTO054739
- GWHGAZTO054742
- GWHGAZTO055275
- GWHGAZTO056342
- GWHGAZTO057315
- GWHGAZTO057772
- GWHGAZTO058568
- GWHGAZTO058616
- GWHGAZTO060811
- GWHGAZTO065136
- GWHGAZTO067343
- GWHGAZTO071814
- GWHGAZTO072749
- GWHGAZTO073864
- GWHGAZTO074585
- GWHGAZTO079011
- GWHGAZTO079376
- GWHGAZTO079596
- GWHGAZTO080478
- GWHGAZTO081187
- GWHGAZTO081324
- GWHGAZTO083294
- GWHGAZTO084716
- GWHGAZTO086167
- GWHGAZTO092490
- GWHGAZTO092869
- GWHGAZTO092870
- GWHGAZTO093039
- GWHGAZTO093167
- GWHGAZTO093902
- GWHGAZTO095357
- GWHGAZTO097934
- GWHGAZTO098985
